A KEGG organism pathway
Organism: Cutibacterium equinum (Prokaryotes > Bacteria > Actinomycetota > Cutibacterium)
Genes are placed on KEGG's reference pathway by orthology. The organism may not use every step.

## Reaction sequence 1 (genes listed for only part of it)
Step 1: Phosphoenolpyruvate + D-Erythrose 4-phosphate => 2-Dehydro-3-deoxy-D-arabino-heptonate 7-phosphate. Phosphoenolpyruvate + D-Erythrose 4-phosphate + H2O <=> 2-Dehydro-3-deoxy-D-arabino-heptonate 7-phosphate + Orthophosphate (R01826, EC 2.5.1.54). Catalysed by 3-deoxy-7-phosphoheptulonate synthase: O6R08_03350.
Step 2: 2-Dehydro-3-deoxy-D-arabino-heptonate 7-phosphate => 3-Dehydroquinate. 2-Dehydro-3-deoxy-D-arabino-heptonate 7-phosphate <=> 3-Dehydroquinate + Orthophosphate (R03083, EC 4.2.3.4). Catalysed by 3-dehydroquinate synthase: O6R08_05295.
Step 3: 3-Dehydroquinate <=> 3-Dehydroshikimate. 3-Dehydroquinate <=> 3-Dehydroshikimate + H2O (R03084, EC 4.2.1.10). Catalysed by 3-dehydroquinate dehydratase II: aroQ (O6R08_07590).
Step 4: 3-Dehydroshikimate <=> Shikimate. Reaction R02413. No gene is listed for this step.
Step 5: Shikimate => Shikimate 3-phosphate. ATP + Shikimate <=> ADP + Shikimate 3-phosphate (R02412, EC 2.7.1.71). Catalysed by shikimate kinase: O6R08_05290.
Step 6: Shikimate 3-phosphate <=> 5-O-(1-Carboxyvinyl)-3-phosphoshikimate. Phosphoenolpyruvate + Shikimate 3-phosphate <=> Orthophosphate + 5-O-(1-Carboxyvinyl)-3-phosphoshikimate (R03460, EC 2.5.1.19). Catalysed by 3-phosphoshikimate 1-carboxyvinyltransferase: aroA (O6R08_05760).
Step 7: 5-O-(1-Carboxyvinyl)-3-phosphoshikimate => Chorismate. 5-O-(1-Carboxyvinyl)-3-phosphoshikimate <=> Chorismate + Orthophosphate (R01714, EC 4.2.3.5). Catalysed by chorismate synthase: aroC (O6R08_05285).

## Reaction sequence 2
Step 1: Chorismate <=> Prephenate (R01715, EC 5.4.99.5). Catalysed by chorismate mutase: O6R08_08030.
Step 2: Prephenate <=> 3-(4-Hydroxyphenyl)pyruvate. Prephenate + NAD+ <=> 3-(4-Hydroxyphenyl)pyruvate + CO2 + NADH + H+ (R01728, EC 1.3.1.12). Catalysed by prephenate dehydrogenase: O6R08_05425.
Step 3: 3-(4-Hydroxyphenyl)pyruvate <=> L-Tyrosine. L-Tyrosine + 2-Oxoglutarate <=> 3-(4-Hydroxyphenyl)pyruvate + L-Glutamate (R00734, EC 2.6.1.9). Catalysed by histidinol-phosphate aminotransferase: hisC (O6R08_00010), O6R08_05140.

## Further reactions
* N-(5-Phospho-D-ribosyl)anthranilate <=> 1-(2-Carboxyphenylamino)-1-deoxy-D-ribulose 5-phosphate (R03509, EC 5.3.1.24). Catalysed by phosphoribosyl isomerase A: priA (O6R08_05155).
* Phenylpyruvate <=> L-Phenylalanine. L-Phenylalanine + 2-Oxoglutarate <=> Phenylpyruvate + L-Glutamate (R00694, EC 2.6.1.9). Catalysed by histidinol-phosphate aminotransferase: hisC, O6R08_05140.

Name of this pathway: Phenylalanine, tyrosine and tryptophan biosynthesis - Cutibacterium equinum
KEGG pathway cequ00400
Class: Metabolism > Amino acid metabolism
